NRP1
Organism: Gallus gallus
Protein name: Neuropilin-1

Ligands in cell-cell communication lists:
- ALCAM (CD166 antigen): listed by ConnectomeDB2025; inferred from the human pair; PMID 31300520
- C3: listed by ConnectomeDB2025; inferred from the human pair; PMID 31572401
- C4: listed by ConnectomeDB2025; inferred from the human pair; PMID 31572401
- CNTN2 (Contactin-2): listed by ConnectomeDB2025; inferred from the human pair; PMID 22836270
- EGF: listed by ConnectomeDB2025; inferred from the human pair; PMID 24556756
- FGF1 (Fibroblast growth factor 1): listed by ConnectomeDB2025; inferred from the human pair; PMID 15695515
- FGF2 (Fibroblast growth factor 2): listed by ConnectomeDB2025; inferred from the human pair; PMID 15695515
- FGF4 (Fibroblast growth factor 4): listed by ConnectomeDB2025; inferred from the human pair; PMID 15695515
- FGF7: listed by ConnectomeDB2025; inferred from the human pair; PMID 15695515
- FGFBP1: listed by ConnectomeDB2025; inferred from the human pair; PMID 15695515
- FGFR1 (Fibroblast growth factor receptor 1): listed by ConnectomeDB2025; inferred from the human pair; PMID 15695515
- HGF: listed by ConnectomeDB2025; inferred from the human pair; PMID 15695515, 18065694
- L1CAM: listed by ConnectomeDB2025; inferred from the human pair; PMID 12456642
- NRP1 (Neuropilin-1): listed by ConnectomeDB2025; inferred from the human pair; PMID 15695515
- PGF: listed by ConnectomeDB2025; inferred from the human pair; PMID 11986311
- PRNP (Major prion protein homolog): listed by ConnectomeDB2025; inferred from the human pair; PMID 15695515
- PTN (Pleiotrophin): listed by ConnectomeDB2025; inferred from the human pair; PMID 26408254
- SEMA3A (Semaphorin-3A): listed by ConnectomeDB2025; inferred from the human pair; PMID 10520994, 15721238, 9331348
- SEMA3B: listed by ConnectomeDB2025; inferred from the human pair; PMID 10196546
- SEMA3C (Semaphorin-3C): listed by ConnectomeDB2025; inferred from the human pair; PMID 26053665, 26194913, 9331348, 9883722
- SEMA3D (Semaphorin-3D): listed by ConnectomeDB2025; inferred from the human pair; PMID 15456815, 27799363
- SEMA3F: listed by ConnectomeDB2025; inferred from the human pair; PMID 15802023, 9331348
- SEMA4B: listed by ConnectomeDB2025; inferred from the human pair; PMID 23913274
- SERPINC1 (Antithrombin-III (Fragment)): listed by ConnectomeDB2025; inferred from the human pair; PMID 15695515
- VEGFA (Vascular endothelial growth factor A): listed by ConnectomeDB2025; inferred from the human pair; PMID 11986311, 15637071, 15695515, 17222790, 25519242, 9529250, 10409677